Thiamine diphosphate biosynthesis in Dentipellis fragilis

Class: Cofactor biosynthesis. Proteins placed by automatic annotation (unreviewed entries).

Sub-pathway: thiamine phosphate from 4-amino-2-methyl-5-diphosphomethylpyrimidine and 4-methyl-5-(2-phosphoethyl)-thiazole
Step 1 of 1: thiamine phosphate synthase (EC 2.5.1.3); hydroxyethylthiazole kinase (EC 2.7.1.50). Genes: EVG20_g4251 (A0A4Y9YWY9)
  2-(2-carboxy-4-methylthiazol-5-yl)ethyl phosphate + 4-amino-2-methyl-5-(diphosphooxymethyl)pyrimidine + 2 H(+) = thiamine phosphate + CO2 + diphosphate [RHEA:47848]
  4-methyl-5-(2-phosphooxyethyl)-thiazole + 4-amino-2-methyl-5-(diphosphooxymethyl)pyrimidine + H(+) = thiamine phosphate + diphosphate [RHEA:22328]
  2-[(2R,5Z)-2-carboxy-4-methylthiazol-5(2H)-ylidene]ethyl phosphate + 4-amino-2-methyl-5-(diphosphooxymethyl)pyrimidine + 2 H(+) = thiamine phosphate + CO2 + diphosphate [RHEA:47844]
  5-(2-hydroxyethyl)-4-methylthiazole + ATP = 4-methyl-5-(2-phosphooxyethyl)-thiazole + ADP + H(+) [RHEA:24212]
